Pathway: Nucleotide excision repair - Candidatus Ecksteinia adelgidicola
KEGG pathway eag03420
Organism: Candidatus Ecksteinia adelgidicola (Prokaryotes > Bacteria > other Gammaproteobacteria > unclassified Gammaproteobacteria)
Derived from the reference map by orthology, which does not show that the pathway is active here.
Only part of this genome's gene assignments is listed here.
Class: Genetic Information Processing > Replication and repair

Genes:
  ligA (F7X37_00210): DNA ligase [K01972; EC 6.5.1.2]
